Protein translocation > endoplasmic reticulum > co-translational insertion system > SRP (signal recognition particle) receptor complex > component SR-beta
Cenchrus purpureus, MapMan bin assignment (PLAZA 5.0)

Identifier: 23.3.1.2.2
Parent bin: Protein translocation > endoplasmic reticulum > co-translational insertion system > SRP (signal recognition particle) receptor complex

Genes assigned to this bin (6):
- GWHGAORA027831
- GWHGAORA056276
- GWHGAORA056270
- GWHGAORA027853
- GWHGAORA031499
- GWHGAORA044910
